Path2Models BMID000000141464: Nicotinate and nicotinamide metabolism
Organism: Arabidopsis lyrata subsp. lyrata
18 reactions and 13 genes.
The model assigns no subsystems; reactions are grouped by the KEGG pathway of their KEGG reaction, so a group may be only a fragment of its pathway. Arrows are two-way because the pipeline did not curate directions.

1. L-aspartate:oxygen oxidoreductase, EC 1.4.3.16
   H(+) + hydrogen peroxide + Iminoaspartate <-> dioxygen + L-aspartate(1-)  (intracellular)
   Genes: LOC9309759 [ARALYDRAFT_488323]

2. L-aspartate:NADP+ oxidoreductase (deaminating), EC 1.4.1.21
   H(+) + H(+) + Iminoaspartate + NADPH <-> L-aspartate(1-) + NADP(+)  (intracellular)
   Genes: LOC9309759 [ARALYDRAFT_488323]

3. L-aspartate:NAD+ oxidoreductase (deaminating), EC 1.4.1.21
   H(+) + H(+) + NADH(2-) + Iminoaspartate <-> L-aspartate(1-) + NAD(+)  (intracellular)
   Genes: LOC9309759 [ARALYDRAFT_488323]

4. Deamido-NAD+:L-glutamine amido-ligase (AMP-forming), EC 6.3.1.5, 6.3.5.1
   H2O + ATP + deamido-NAD(2-) + L-glutamine zwitterion <-> H(+) + diphosphate(3-) + AMP + NAD(+) + L-glutamate  (intracellular)
   Genes: LOC9330549 [ARALYDRAFT_474563]

5. NAD+ phosphohydrolase, EC 3.6.1.22, 3.6.1.9, 6.5.1.2
   H2O + NAD(+) <-> 2 H(+) + AMP + beta-nicotinamide D-ribonucleotide  (intracellular)
   Genes: LOC9307989 [ARALYDRAFT_488907]

6. ATP:nicotinamide-nucleotide adenylyltransferase, EC 2.7.7.1, 2.7.7.18
   H(+) + ATP + beta-nicotinamide D-ribonucleotide <-> diphosphate(3-) + NAD(+)  (intracellular)
   Genes: LOC9302189 [ARALYDRAFT_495663]

7. ATP:NAD+ 2'-phosphotransferase, EC 2.7.1.23
   H(+) + NADP(+) + ADP <-> ATP + NAD(+)  (intracellular)
   Genes: LOC9319350 [ARALYDRAFT_342253]

8. deamido-NAD+:ammonia ligase (AMP-forming), EC 6.3.1.5, 6.3.5.1
   H(+) + diphosphate(3-) + AMP + NAD(+) <-> NH4(+) + ATP + deamido-NAD(2-)  (intracellular)
   Genes: LOC9330549 [ARALYDRAFT_474563]

9. Deamino-NAD+ nucleotidohydrolase, EC 3.6.1.22, 3.6.1.9
   H2O + deamido-NAD(2-) <-> 2 H(+) + AMP + nicotinate beta-D-ribonucleotide  (intracellular)
   Genes: LOC9307989 [ARALYDRAFT_488907]

10. Nicotinate-nucleotide:pyrophosphate phosphoribosyltransferase (carboxylating), EC 2.4.2.19
   2 H(+) + 5-phosphoribosyl diphosphate + quinolinate(2-) <-> diphosphate(3-) + CO(2) + nicotinate beta-D-ribonucleotide  (intracellular)
   Genes: LOC9311137 [ARALYDRAFT_484052]

11. Nicotinate D-ribonucleotide phosphohydrolase, EC 3.1.3.5
   nicotinate beta-D-ribonucleotide + H2O <-> beta-D-ribosylnicotinate + phosphate  (intracellular)
   Genes: LOC9324961 [ARALYDRAFT_476423] or LOC9315827 [ARALYDRAFT_482879] or LOC9306343 [ARALYDRAFT_493398]

12. nicotinate D-ribonucleoside ribohydrolase, EC 3.2.2.3
   H(+) + nicotinate + beta-D-ribose <-> beta-D-ribosylnicotinate + H2O  (intracellular)
   Genes: LOC9317505 [ARALYDRAFT_482605]

13. ATP:nicotinamide-nucleotide adenylyltransferase, EC 2.7.7.1, 2.7.7.18
   H(+) + nicotinate beta-D-ribonucleotide + ATP <-> diphosphate(3-) + deamido-NAD(2-)  (intracellular)
   Genes: LOC9302189 [ARALYDRAFT_495663]

14. Nicotinate D-ribonucleotide:diphosphate phosphoribosyltransferase, EC 2.4.2.11
   H(+) + nicotinate + 5-phosphoribosyl diphosphate <-> diphosphate(3-) + nicotinate beta-D-ribonucleotide  (intracellular)
   Genes: LOC9316566 [ARALYDRAFT_481212] or LOC9303038 [ARALYDRAFT_656273]

15. NADPH:NAD+ oxidoreductase, EC 1.6.1.1, 1.6.1.2
   NADPH + NAD(+) <-> NADH(2-) + NADP(+)  (intracellular)
   Genes: LOC9319350 [ARALYDRAFT_342253]

16. Nicotinamide ribonucleotide phosphohydrolase, EC 3.1.3.5
   H2O + beta-nicotinamide D-ribonucleotide <-> beta-nicotinamide D-riboside + phosphate  (intracellular)
   Genes: LOC9324961 [ARALYDRAFT_476423] or LOC9315827 [ARALYDRAFT_482879] or LOC9306343 [ARALYDRAFT_493398]

17. N-ribosylnicotinamide ribohydrolase, EC 3.2.2.1, 3.2.2.3
   H(+) + nicotinamide + beta-D-ribose <-> beta-nicotinamide D-riboside + H2O  (intracellular)
   Genes: LOC9317505 [ARALYDRAFT_482605]

18. glycerone phosphate:iminosuccinate alkyltransferase (cyclizing), EC 2.5.1.72
   Iminoaspartate + glycerone phosphate <-> 2 H2O + quinolinate(2-) + phosphate  (intracellular)
   Genes: LOC9300121 [ARALYDRAFT_918030]

Genes: LOC9307989, LOC9309759, LOC9300121, LOC9311137, LOC9324961, LOC9315827, LOC9306343, LOC9302189, LOC9330549, LOC9316566, LOC9303038, LOC9319350, LOC9317505